# Chromatin organisation > nucleosome remodeling > SWR1 chromatin remodeling complex > methylation reader component MBD9

Organism: Chenopodium quinoa
Source: MapMan bin assignment (MapMan store resource 546)

Genes assigned to this bin (2):
- aur62032109-ra
- aur62042408-ra

Identifier: 12.4.4.6
Parent bin: Chromatin organisation > nucleosome remodeling > SWR1 chromatin remodeling complex
